Organism: Fluviicola chungangensis. Proteins placed by automatic annotation (unreviewed entries).

Member: N-acetylmuramic acid 6-phosphate etherase (EC 4.2.1.126). Genes: murQ (FO442_02540, A0A556N7B8)
  N-acetyl-D-muramate 6-phosphate + H2O = N-acetyl-D-glucosamine 6-phosphate + (R)-lactate [RHEA:26410]

Pathway: N-acetylmuramate degradation (amino-sugar metabolism) in Fluviicola chungangensis.
